L-proline biosynthesis in Oreochromis niloticus

Class: Amino-acid biosynthesis. Proteins placed by automatic annotation (unreviewed entries).

Sub-pathway: L-glutamate 5-semialdehyde from L-glutamate
Step 2 of 2: glutamate-5-semialdehyde dehydrogenase (EC 1.2.1.41); glutamate 5-kinase (EC 2.7.2.11). Genes: aldh18a1 (I3KH62), LOC100697766 (A0A669CN51)
  L-glutamate 5-semialdehyde + phosphate + NADP(+) = L-glutamyl 5-phosphate + NADPH + H(+) [RHEA:19541]
  L-glutamate + ATP = L-glutamyl 5-phosphate + ADP [RHEA:14877]

Sub-pathway: L-glutamate 5-semialdehyde from L-ornithine
Step 1 of 1: ornithine aminotransferase (EC 2.6.1.13). Genes: oat (I3KGD7)
  a 2-oxocarboxylate + L-ornithine = L-glutamate 5-semialdehyde + an L-alpha-amino acid [RHEA:13877]
  L-ornithine + 2-oxoglutarate = L-glutamate 5-semialdehyde + L-glutamate [RHEA:25160]

Sub-pathway: L-proline from L-glutamate 5-semialdehyde
Step 1 of 1: pyrroline-5-carboxylate reductase (EC 1.5.1.2). Genes: pycr1b (I3KR91)
  L-proline + NAD(+) = (S)-1-pyrroline-5-carboxylate + NADH + 2 H(+) [RHEA:14105]
  L-proline + NADP(+) = (S)-1-pyrroline-5-carboxylate + NADPH + 2 H(+) [RHEA:14109]
Step 1 of 1: pyrroline-5-carboxylate reductase (EC 1.5.1.2). Genes: pycr1a (I3JCS0), pycr3 (I3JY98), pycr1b (A0A669BZ65)
  L-proline + NADP(+) = (S)-1-pyrroline-5-carboxylate + NADPH + 2 H(+) [RHEA:14109]
  L-proline + NAD(+) = (S)-1-pyrroline-5-carboxylate + NADH + 2 H(+) [RHEA:14105]

Not placed at a step:
Other members. Genes: oat (A0A669BAJ3)
